Bacteroides fragilis 86-5443-2-2

Carbohydrate-active enzymes of this genome, by CAZy family (locus or protein name [GenBank protein]).
Taxonomy ID: 817
Lineage: cellular organisms; Bacteria; Pseudomonadati; FCB group; Bacteroidota/Chlorobiota group; Bacteroidota; Bacteroidia; Bacteroidales; Bacteroidaceae; Bacteroides
Glycoside Hydrolases (GH) in 153 proteins; GlycosylTransferases (GT) in 89 proteins; Polysaccharide Lyases (PL) in 2 proteins; Carbohydrate Esterases (CE) in 6 proteins; Carbohydrate-Binding Modules (CBM) in 29 proteins

GH2
  NC657_12180 [USA55830.1]
  NC657_11645 [USA55732.1]
  NC657_12770 [USA55942.1]
  NC657_12790 [USA55946.1]
  NC657_12990 [USA55985.1]
  NC657_05680 [USA58781.1]
  NC657_19775 [USA57269.1]
  NC657_19800 [USA57274.1]
  NC657_19445 [USA57207.1]
  NC657_15340 [USA56427.1]
  NC657_15360 [USA56431.1]
  NC657_06670 [USA58972.1]
GH2+CBM32
  NC657_14085 [USA56191.1]
  NC657_20480 [USA57396.1]
GH3
  NC657_15380 [USA56435.1]
  NC657_14905 [USA56346.1]
  NC657_07505 [USA59130.1]
  NC657_12760 [USA55940.1]
  NC657_13800 [USA56137.1]
  NC657_13805 [USA56138.1]
  NC657_00890 (BglX) [USA57905.1]
  NC657_13045 (BglX) [USA55996.1]
  NC657_07530 [USA59135.1]
  NC657_03440 [USA58363.1]
  NC657_14945 [USA59944.1]
GH5
  NC657_14940 [USA56353.1]
GH13
  NC657_06035 [USA58851.1]
  NC657_06590 (PulA) [USA58957.1]
  NC657_06850 [USA59907.1]
  NC657_10360 [USA59667.1]
GH16
  NC657_14310 [USA56235.1]
  NC657_06520 [USA58945.1]
  NC657_01040 [USA57935.1]
  NC657_19090 [USA57139.1]
GH18
  NC657_04680 [USA58599.1]
  NC657_17860 [USA56904.1]
GH20
  NC657_19780 [USA57270.1]
  NC657_19790 [USA57272.1]
  NC657_16085 [USA56570.1]
  NC657_14495 [USA56270.1]
  NC657_21915 [USA57661.1]
  NC657_06650 [USA58969.1]
  NC657_12995 [USA55986.1]
  NC657_03450 [USA58365.1]
  NC657_06665 [USA58971.1]
  NC657_06615 [USA58962.1]
  NC657_19760 [USA57266.1]
GH23
  NC657_06910 [USA59018.1]
  NC657_04915 [USA58643.1]
GH23+CBM50
  NC657_14620 [USA56293.1]
GH24
  NC657_17085 [USA56759.1]
  NC657_15910 [USA56536.1]
GH25
  NC657_07385 [USA59107.1]
GH26
  NC657_14970 [USA56358.1]
  NC657_14935 [USA56352.1]
GH27
  NC657_00785 [USA57887.1]
  NC657_18645 [USA57053.1]
GH27+CBM35
  NC657_12520 [USA55895.1]
GH29
  NC657_15150 [USA56390.1]
  NC657_03795 [USA58431.1]
  NC657_05485 [USA58746.1]
  NC657_15120 [USA56385.1]
  NC657_05700 [USA58785.1]
  NC657_06675 [USA58973.1]
  NC657_14470 [USA56265.1]
  NC657_19685 [USA59973.1]
GH30
  NC657_22110 [USA57699.1]
  NC657_11285 [USA59848.1]
GH31
  NC657_17940 [USA56918.1]
  NC657_17500 [USA56838.1]
  NC657_13730 [USA56123.1]
GH31+CBM32
  NC657_16565 [USA56663.1]
GH32
  NC657_05825 [USA58810.1]
  NC657_00105 [USA57762.1]
GH33
  NC657_02820 [USA58247.1]
GH35
  NC657_14090 [USA56192.1]
  NC657_02385 [USA58167.1]
GH35+CBM32
  NC657_03050 [USA58291.1]
GH36
  NC657_12545 [USA55900.1]
  NC657_13725 [USA56122.1]
  NC657_15115 [USA56384.1]
GH38
  NC657_12805 [USA55949.1]
GH43
  NC657_00910 [USA57909.1]
  NC657_12830 [USA55954.1]
  NC657_12755 [USA55939.1]
  NC657_12885 [USA55965.1]
  NC657_12785 [USA55945.1]
  NC657_17510 [USA56840.1]
  NC657_03920 [USA58454.1]
GH43+CBM32+CBM6
  NC657_12880 [USA55964.1]
GH43+CBM91
  NC657_14095 [USA56193.1]
GH51
  NC657_12940 [USA55975.1]
GH51+GH120
  NC657_07535 [USA59136.1]
GH57
  NC657_15680 [USA56493.1]
GH63
  NC657_19890 [USA57292.1]
GH65
  NC657_05965 [USA58837.1]
GH73
  NC657_17275 [USA56793.1]
GH73+CBM50+CBM50
  NC657_18685 [USA57061.1]
GH76
  NC657_12840 [USA55956.1]
  NC657_12765 [USA55941.1]
  NC657_05200 [USA58700.1]
GH78
  NC657_13960 [USA56168.1]
  NC657_12945 [USA55976.1]
GH84
  NC657_02350 [USA58164.1]
GH88
  NC657_13005 [USA55988.1]
GH89
  NC657_14235 [USA56220.1]
GH92
  NC657_14570 [USA56283.1]
  NC657_03080 [USA58296.1]
  NC657_14445 [USA56260.1]
  NC657_12855 [USA55959.1]
  NC657_19875 [USA57289.1]
  NC657_05515 [USA58751.1]
  NC657_14565 [USA56282.1]
  NC657_19795 [USA57273.1]
  NC657_14585 [USA56286.1]
GH95
  NC657_00475 [USA57829.1]
  NC657_14070 [USA56188.1]
  NC657_15355 [USA56430.1]
GH97
  NC657_17835 [USA56900.1]
  NC657_05230 [USA58706.1]
  NC657_02530 [USA58195.1]
  NC657_16775 [USA56701.1]
GH109
  NC657_15350 [USA56429.1]
  NC657_15445 [USA56448.1]
GH110
  NC657_00495 [USA57833.1]
  NC657_15310 (GlaB) [USA56421.1]
GH115
  NC657_13920 [USA56161.1]
GH123
  NC657_01345 [USA57988.1]
GH125
  NC657_12860 [USA55960.1]
  NC657_19895 [USA57293.1]
GH127
  NC657_00810 [USA57891.1]
  NC657_12935 [USA55974.1]
  NC657_00860 [USA57901.1]
GH130
  NC657_14975 [USA56359.1]
  NC657_17880 [USA56908.1]
GH133
  NC657_15670 [USA56491.1]
GH142
  NC657_05220 [USA58704.1]
GH144
  NC657_13040 [USA55995.1]
  NC657_00905 [USA57908.1]
GH154
  NC657_12985 [USA55984.1]
GH159
  NC657_04155 [USA58498.1]
GH171
  NC657_13200 [USA56023.1]
  NC657_13240 [USA56031.1]
GH172
  NC657_00140 [USA57768.1]
  NC657_01260 [USA57972.1]
GH181
  NC657_07380 [USA59106.1]
GH182
  NC657_00345 [USA57803.1]
GT1
  NC657_07025 [USA59039.1]
GT2
  NC657_12325 [USA55858.1]
  NC657_12320 [USA55857.1]
  NC657_11520 [USA55709.1]
  NC657_21375 [USA57561.1]
  NC657_18930 [USA57107.1]
  NC657_21340 [USA57555.1]
  NC657_03375 [USA58350.1]
  NC657_00250 [USA57784.1]
  NC657_02880 (fragment) [USA58259.1]
  NC657_18445 [USA57016.1]
  NC657_18385 [USA57005.1]
  NC657_04445 [USA58554.1]
  NC657_18920 [USA57105.1]
  NC657_05390 [USA58729.1]
  NC657_16745 [USA56696.1]
  NC657_02260 [USA58147.1]
  NC657_18935 [USA57108.1]
  NC657_02965 [USA58276.1]
  NC657_21365 [USA57559.1]
  NC657_14790 [USA56324.1]
  NC657_21380 [USA57562.1]
  NC657_07245 [USA59079.1]
  NC657_04480 [USA58559.1]
  NC657_13220 [USA56027.1]
  NC657_08020 [USA59227.1]
  NC657_20245 [USA57351.1]
  NC657_09035 [USA59422.1]
  NC657_20960 [USA59986.1]
  NC657_09010 [USA59417.1]
  NC657_13465 [USA59937.1]
GT3
  NC657_08310 [USA59279.1]
GT4
  NC657_11540 [USA55713.1]
  NC657_15675 [USA56492.1]
  NC657_00275 [USA57789.1]
  NC657_03205 [USA58317.1]
  NC657_00285 [USA57791.1]
  NC657_20290 [USA57360.1]
  NC657_14815 [USA56329.1]
  NC657_00255 [USA57785.1]
  NC657_02915 [USA58266.1]
  NC657_07990 [USA59222.1]
  NC657_05520 [USA58752.1]
  NC657_02225 [USA58140.1]
  NC657_08040 [USA59231.1]
  NC657_20270 [USA57356.1]
  NC657_04450 [USA58555.1]
  NC657_21350 [USA57556.1]
  NC657_14840 (fragment) [USA56334.1]
  NC657_16370 [USA56626.1]
  NC657_02960 [USA58275.1]
  NC657_16355 [USA56623.1]
  NC657_03195 [USA58316.1]
  NC657_00725 [USA57875.1]
  NC657_08030 [USA59229.1]
  NC657_14830 [USA56332.1]
  NC657_16395 (fragment) [USA56631.1]
  NC657_09030 [USA59421.1]
  NC657_09020 [USA59419.1]
GT5
  NC657_15690 (fragment) [USA56495.1]
GT8
  NC657_12310 [USA55855.1]
  NC657_18905 [USA57102.1]
  NC657_00720 [USA57874.1]
GT11
  NC657_20260 [USA57354.1]
GT19
  NC657_14645 (LpxB) [USA56298.1]
GT23
  NC657_08045 [USA59232.1]
GT26
  NC657_07985 [USA59221.1]
GT28
  NC657_12645 (MurG) [USA55918.1]
GT30
  NC657_01365 [USA57992.1]
GT32
  NC657_04475 [USA58558.1]
GT35
  NC657_08315 [USA59280.1]
GT51
  NC657_20535 (MtgA) [USA57407.1]
  NC657_18020 (PbpC) [USA56934.1]
  NC657_13710 [USA56119.1]
  NC657_10760 [USA59745.1]
GT111
  NC657_08000 [USA59223.1]
GT119
  NC657_01980 (RodA) [USA58098.1]
  NC657_12650 [USA55919.1]
GT122
  NC657_04465 [USA59892.1]
GT130
  NC657_18925 [USA57106.1]
GTnc
  NC657_11545 [USA55714.1]
  NC657_04470 (fragment) [USA58557.1]
  NC657_16390 [USA56630.1]
  NC657_02910 (fragment) [USA58265.1]
  NC657_19115 [USA57143.1]
  NC657_02215 [USA58138.1]
  NC657_04460 [USA58556.1]
  NC657_00280 [USA57790.1]
  NC657_18435 [USA57014.1]
PL8
  NC657_19095 [USA57140.1]
PL33
  NC657_13010 [USA55989.1]
CE4
  NC657_11855 [USA55770.1]
CE9
  NC657_07300 (NagA) [USA59090.1]
  NC657_08245 (NagA) [USA59271.1]
CE11
  NC657_15230 [USA56405.1]
CE20
  NC657_19770 [USA57268.1]
  NC657_05225 [USA58705.1]
CBM6
  NC657_14930 [USA56351.1]
CBM13+GH2
  NC657_14475 [USA56266.1]
CBM20+CBM20+GH77
  NC657_03400 [USA58355.1]
CBM32
  NC657_03855 [USA58441.1]
  NC657_14465 [USA56264.1]
  NC657_07370 [USA59104.1]
CBM48+GH13
  NC657_10365 [USA59668.1]
CBM50
  NC657_02710 [USA58225.1]
  NC657_09500 [USA59506.1]
CBM50+CBM50+CBM50
  NC657_08830 [USA59381.1]
CBM62
  NC657_11735 [USA55747.1]
CBM93+GH33
  NC657_19755 [USA57265.1]
CBM98+CBM48+GH13
  NC657_05995 [USA58843.1]
CBMnc
  NC657_07100 [USA59053.1]
  NC657_20355 [USA57373.1]
  NC657_07365 [USA59103.1]
  NC657_13385 [USA56060.1]
  NC657_07105 [USA59909.1]